Organism: Rattus norvegicus (translated from human by orthology)
Evidence: text mining, prediction, high-throughput screens or automatic expansion of pathway diagrams; not curated as such by hand

Text-mined or predicted regulation:
- Transcription factors without a cited paper, each regulates transcription of [this gene product]: Egr1, Esr1, Fos, Foxa1, Gata3 [PAZAR, DoRothEA confidence D]

Target: Ccdc185
Identifier: F1LST7